Pathway: Peptidoglycan biosynthesis - Sedimentibacter sp. zth1
KEGG pathway sedz00550
Organism: Sedimentibacter sp. zth1 (Prokaryotes > Bacteria > other Bacillota > Sedimentibacter)
Derived from the reference map by orthology, which does not show that the pathway is active here.
Class: Metabolism > Glycan biosynthesis and metabolism

Peptidoglycan is a macromolecule made of long aminosugar strands cross-linked by short peptides. It forms the cell wall in bacteria surrounding the cytoplasmic membrane. The glycan strands are typically comprised of repeating N-acetylglucosamine (GlcNAc) and N-acetylmuramic acid (MurNAc) disaccharides. Each MurNAc is linked to a peptide of three to five amino acid residues. Disaccharide subunits are first assembled on the cytoplasmic side of the bacterial membrane on a polyisoprenoid anchor (lipid I and II). Polymerization of disaccharide subunits by transglycosylases and cross-linking of glycan strands by transpeptidases occur on the other side of the membrane. Bacterial cell wall biosynthesis inhibitors form a major class of antibiotics.

Reactions
UDP-N-acetyl-alpha-D-glucosamine => UDP-N-acetyl-3-(1-carboxyvinyl)-D-glucosamine. Phosphoenolpyruvate + UDP-N-acetyl-alpha-D-glucosamine <=> UDP-N-acetyl-3-(1-carboxyvinyl)-D-glucosamine + Orthophosphate (R00660, EC 2.5.1.7). Catalysed by UDP-N-acetylglucosamine 1-carboxyvinyltransferase: murA (JYG23_01420), murA (JYG23_09635), JYG23_10020.
UDP-N-acetyl-3-(1-carboxyvinyl)-D-glucosamine => UDP-N-acetylmuramate. UDP-N-acetylmuramate + NAD+ <=> UDP-N-acetyl-3-(1-carboxyvinyl)-D-glucosamine + NADH + H+ (R03191, EC 1.3.1.98). Catalysed by UDP-N-acetylmuramate dehydrogenase: murB (JYG23_11595).
UDP-N-acetylmuramate => UDP-N-acetylmuramoyl-L-alanine. ATP + UDP-N-acetylmuramate + L-Alanine <=> ADP + Orthophosphate + UDP-N-acetylmuramoyl-L-alanine (R03193, EC 6.3.2.8). Catalysed by UDP-N-acetylmuramate--alanine ligase: murC (JYG23_06395).
UDP-N-acetylmuramoyl-L-alanine => UDP-N-acetylmuramoyl-L-alanyl-D-glutamate. ATP + UDP-N-acetylmuramoyl-L-alanine + D-Glutamate <=> ADP + Orthophosphate + UDP-N-acetylmuramoyl-L-alanyl-D-glutamate (R02783, EC 6.3.2.9). Catalysed by UDP-N-acetylmuramoylalanine--D-glutamate ligase: JYG23_01405.
UDP-N-acetylmuramoyl-L-alanyl-gamma-D-glutamyl-L-lysine + D-Alanyl-D-alanine => UDPMurNAc(oyl-L-Ala-D-gamma-Glu-L-Lys-D-Ala-D-Ala). ATP + UDP-N-acetylmuramoyl-L-alanyl-gamma-D-glutamyl-L-lysine + D-Alanyl-D-alanine <=> ADP + Orthophosphate + UDPMurNAc(oyl-L-Ala-D-gamma-Glu-L-Lys-D-Ala-D-Ala) (R04573, EC 6.3.2.10). Catalysed by UDP-N-acetylmuramoyl-tripeptide--D-alanyl-D-alanine ligase: JYG23_01925, JYG23_10720.
UDPMurNAc(oyl-L-Ala-D-gamma-Glu-L-Lys-D-Ala-D-Ala) + di-trans,poly-cis-Undecaprenyl phosphate => MurAc(oyl-L-Ala-D-gamma-Glu-L-Lys-D-Ala-D-Ala)-diphospho-undecaprenol. UDPMurNAc(oyl-L-Ala-D-gamma-Glu-L-Lys-D-Ala-D-Ala) + di-trans,poly-cis-Undecaprenyl phosphate <=> UMP + MurAc(oyl-L-Ala-D-gamma-Glu-L-Lys-D-Ala-D-Ala)-diphospho-undecaprenol (R05629, EC 2.7.8.13). Catalysed by phospho-N-acetylmuramoyl-pentapeptide-transferase: JYG23_01400.
MurAc(oyl-L-Ala-D-gamma-Glu-L-Lys-D-Ala-D-Ala)-diphospho-undecaprenol => Undecaprenyl-diphospho-N-acetylmuramoyl-(N-acetylglucosamine)-L-alanyl-gamma-D-glutamyl-L-lysyl-D-alanyl-D-alanine. MurAc(oyl-L-Ala-D-gamma-Glu-L-Lys-D-Ala-D-Ala)-diphospho-undecaprenol + UDP-N-acetyl-alpha-D-glucosamine <=> Undecaprenyl-diphospho-N-acetylmuramoyl-(N-acetylglucosamine)-L-alanyl-gamma-D-glutamyl-L-lysyl-D-alanyl-D-alanine + UDP (R05662, EC 2.4.1.227). Catalysed by UDP-N-acetylglucosamine--N-acetylmuramyl-(pentapeptide) pyrophosphoryl-undecaprenol N-acetylglucosamine transferase: murG (JYG23_01415).
UDP-N-acetylmuramoyl-L-alanyl-D-glutamate => UDP-N-acetylmuramoyl-L-alanyl-gamma-D-glutamyl-meso-2,6-diaminopimelate. ATP + UDP-N-acetylmuramoyl-L-alanyl-D-glutamate + meso-2,6-Diaminoheptanedioate <=> ADP + Orthophosphate + UDP-N-acetylmuramoyl-L-alanyl-gamma-D-glutamyl-meso-2,6-diaminopimelate (R02788, EC 6.3.2.13). Catalysed by UDP-N-acetylmuramoyl-L-alanyl-D-glutamate--2,6-diaminopimelate ligase: JYG23_01395.
UDP-N-acetylmuramoyl-L-alanyl-gamma-D-glutamyl-meso-2,6-diaminopimelate + D-Alanyl-D-alanine => UDP-N-acetylmuramoyl-L-alanyl-D-glutamyl-6-carboxy-L-lysyl-D-alanyl-D-alanine. ATP + UDP-N-acetylmuramoyl-L-alanyl-gamma-D-glutamyl-meso-2,6-diaminopimelate + D-Alanyl-D-alanine <=> ADP + Orthophosphate + UDP-N-acetylmuramoyl-L-alanyl-D-glutamyl-6-carboxy-L-lysyl-D-alanyl-D-alanine (R04617, EC 6.3.2.10). Catalysed by UDP-N-acetylmuramoyl-tripeptide--D-alanyl-D-alanine ligase: JYG23_01925, JYG23_10720.
UDP-N-acetylmuramoyl-L-alanyl-D-glutamyl-6-carboxy-L-lysyl-D-alanyl-D-alanine + di-trans,poly-cis-Undecaprenyl phosphate => Undecaprenyl-diphospho-N-acetylmuramoyl-L-alanyl-D-glutamyl-meso-2,6-diaminopimeloyl-D-alanyl-D-alanine. UDP-N-acetylmuramoyl-L-alanyl-D-glutamyl-6-carboxy-L-lysyl-D-alanyl-D-alanine + di-trans,poly-cis-Undecaprenyl phosphate <=> UMP + Undecaprenyl-diphospho-N-acetylmuramoyl-L-alanyl-D-glutamyl-meso-2,6-diaminopimeloyl-D-alanyl-D-alanine (R05630, EC 2.7.8.13). Catalysed by phospho-N-acetylmuramoyl-pentapeptide-transferase: JYG23_01400.
Undecaprenyl-diphospho-N-acetylmuramoyl-L-alanyl-D-glutamyl-meso-2,6-diaminopimeloyl-D-alanyl-D-alanine => Undecaprenyl-diphospho-N-acetylmuramoyl-(N-acetylglucosamine)-L-alanyl-D-glutamyl-meso-2,6-diaminopimeloyl-D-alanyl-D-alanine. Undecaprenyl-diphospho-N-acetylmuramoyl-L-alanyl-D-glutamyl-meso-2,6-diaminopimeloyl-D-alanyl-D-alanine + UDP-N-acetyl-alpha-D-glucosamine <=> Undecaprenyl-diphospho-N-acetylmuramoyl-(N-acetylglucosamine)-L-alanyl-D-glutamyl-meso-2,6-diaminopimeloyl-D-alanyl-D-alanine + UDP (R05032, EC 2.4.1.227). Catalysed by UDP-N-acetylglucosamine--N-acetylmuramyl-(pentapeptide) pyrophosphoryl-undecaprenol N-acetylglucosamine transferase: murG.
UDP-N-acetyl-3-(1-carboxyvinyl)-D-glucosamine => UDP-N-acetylmuramate. UDP-N-acetylmuramate + NADP+ <=> UDP-N-acetyl-3-(1-carboxyvinyl)-D-glucosamine + NADPH + H+ (R03192, EC 1.3.1.98). Catalysed by UDP-N-acetylmuramate dehydrogenase: murB.
D-Alanine <=> D-Alanyl-D-alanine. ATP + 2 D-Alanine <=> ADP + Orthophosphate + D-Alanyl-D-alanine (R01150, EC 6.3.2.4). Catalysed by D-alanine-D-alanine ligase: JYG23_01930.
trans,trans-Farnesyl diphosphate => di-trans,poly-cis-Undecaprenyl diphosphate. trans,trans-Farnesyl diphosphate + 8 Isopentenyl diphosphate <=> di-trans,poly-cis-Undecaprenyl diphosphate + 8 Diphosphate (R06447, EC 2.5.1.31). Catalysed by undecaprenyl diphosphate synthase: JYG23_03605, uppS (JYG23_13905).
di-trans,poly-cis-Undecaprenyl diphosphate => di-trans,poly-cis-Undecaprenyl phosphate. di-trans,poly-cis-Undecaprenyl diphosphate + H2O <=> di-trans,poly-cis-Undecaprenyl phosphate + Orthophosphate (R05627, EC 3.6.1.27). Catalysed by undecaprenyl-diphosphatase: JYG23_02485.

Other genes on the map
JYG23_02715: PBP1A family penicillin-binding protein [K05366; EC 2.4.99.28, 3.4.16.4]
ftsW (JYG23_01410): putative lipid II flippase FtsW [K03588; EC 2.4.99.28]
rodA (JYG23_02500): rod shape-determining protein RodA [K05837; EC 2.4.99.28]
JYG23_01745: penicillin-binding protein [K05515; EC 3.4.16.4]
JYG23_01390: PASTA domain-containing protein [K08384]
(sporulation-specific: penicillin-binding protein)
JYG23_04950: D-alanyl-D-alanine carboxypeptidase [K07258; EC 3.4.16.4]
JYG23_04975: D-alanyl-D-alanine carboxypeptidase [K07258; EC 3.4.16.4]
JYG23_06150: D-alanyl-D-alanine carboxypeptidase [K07258; EC 3.4.16.4]
JYG23_10820: D-alanyl-D-alanine carboxypeptidase [K07258; EC 3.4.16.4]
JYG23_06375: M15 family metallopeptidase [K07260; EC 3.4.17.14]

Compounds on the reference map, across all species
UDP-N-acetyl-alpha-D-glucosamine; D-Alanine; trans,trans-Farnesyl diphosphate; UDP-N-acetylmuramoyl-L-alanyl-D-glutamate; D-Alanyl-D-alanine; UDP-N-acetylmuramate; UDP-N-acetylmuramoyl-L-alanine; di-trans,poly-cis-Undecaprenyl diphosphate; UDP-N-acetyl-3-(1-carboxyvinyl)-D-glucosamine; UDPMurNAc(oyl-L-Ala-D-gamma-Glu-L-Lys-D-Ala-D-Ala); MurAc(oyl-L-Ala-D-gamma-Glu-L-Lys-D-Ala-D-Ala)-diphospho-undecaprenol; UDP-N-acetylmuramoyl-L-alanyl-gamma-D-glutamyl-meso-2,6-diaminopimelate; UDP-N-acetylmuramoyl-L-alanyl-D-glutamyl-6-carboxy-L-lysyl-D-alanyl-D-alanine; UDP-N-acetylmuramoyl-L-alanyl-gamma-D-glutamyl-L-lysine; Undecaprenyl-diphospho-N-acetylmuramoyl-(N-acetylglucosamine)-L-alanyl-gamma-D-glutamyl-L-lysyl-D-alanyl-D-alanine; Undecaprenyl-diphospho-N-acetylmuramoyl-(N-acetylglucosamine)-L-alanyl-D-isoglutaminyl-L-lysyl-D-alanyl-D-alanine; Undecaprenyl-diphospho-N-acetylmuramoyl-(N-acetylglucosamine)-L-alanyl-D-isoglutaminyl-L-lysyl-(glycyl)5-D-alanyl-D-alanine; Crosslinked peptidoglycan; Undecaprenyl-diphospho-N-acetylmuramoyl-L-alanyl-D-glutamyl-meso-2,6-diaminopimeloyl-D-alanyl-D-alanine; Undecaprenyl-diphospho-N-acetylmuramoyl-(N-acetylglucosamine)-L-alanyl-D-glutamyl-meso-2,6-diaminopimeloyl-D-alanyl-D-alanine; Undecaprenyl-diphospho-N-acetylmuramoyl-(N-acetylglucosamine)-L-alanyl-D-isoglutaminyl-L-lysyl-(glycyl)-D-alanyl-D-alanine; Undecaprenyl-diphospho-N-acetylmuramoyl-(N-acetylglucosamine)-L-alanyl-D-isoglutaminyl-L-lysyl-(glycyl)3-D-alanyl-D-alanine; Undecaprenyl-diphospho-N-acetylmuramoyl-(N-acetylglucosamine)-L-alanyl-gamma-D-glutamyl-L-lysyl-(L-alanyl-L-alanyl)-D-alanyl-D-alanine; Undecaprenyl-diphospho-N-acetylmuramoyl-(N-acetylglucosamine)-L-alanyl-gamma-D-glutamyl-L-lysyl-(L-alanyl)-D-alanyl-D-alanine; di-trans,poly-cis-Undecaprenyl phosphate; di-trans,poly-cis-Undecaprenol; UDP-N-acetyl-alpha-D-muramoyl-L-alanyl-L-glutamate

Related pathways
D-Amino acid metabolism; Amino sugar and nucleotide sugar metabolism; Terpenoid backbone biosynthesis
